Organism: Triticum aestivum
Source: MapMan bin assignment (PLAZA 5.0)

Beta-1,3-galactosyltransferase (29):
- LOC123167115 (probable beta-1,3-galactosyltransferase 14)
- LOC123158270 (beta-1,6-galactosyltransferase GALT31A)
- LOC123115736 (probable beta-1,3-galactosyltransferase 12)
- LOC123041861 (probable beta-1,3-galactosyltransferase 12)
- LOC123160950 (probable beta-1,3-galactosyltransferase 14)
- LOC123167152 (probable beta-1,3-galactosyltransferase 2)
- LOC123167107 (beta-1,6-galactosyltransferase GALT31A)
- LOC123150616 (probable beta-1,3-galactosyltransferase 14)
- LOC123147724 (probable beta-1,3-galactosyltransferase 2)
- LOC123071618 (probable beta-1,3-galactosyltransferase 8)
- LOC123160174 (probable beta-1,3-galactosyltransferase 2)
- TraesCS3D03G0838800
- LOC123149047 (probable beta-1,3-galactosyltransferase 2)
- LOC123112167 (beta-1,3-galactosyltransferase 7)
- LOC123062792 (probable beta-1,3-galactosyltransferase 8)
- LOC123134253 (probable beta-1,3-galactosyltransferase 8)
- LOC123182103 (probable beta-1,3-galactosyltransferase 8)
- LOC123127507 (beta-1,3-galactosyltransferase 7)
- LOC123121709 (beta-1,3-galactosyltransferase 7)
- LOC123144635 (beta-1,3-galactosyltransferase 7)
- LOC123132393 (probable beta-1,3-galactosyltransferase 2)
- LOC123143958 (probable beta-1,3-galactosyltransferase 2)
- LOC123056860 (probable beta-1,3-galactosyltransferase 8)
- LOC123159256 (probable beta-1,3-galactosyltransferase 2)
- LOC123167469 (probable beta-1,3-galactosyltransferase 2)
- LOC123180784 (probable beta-1,3-galactosyltransferase 12)
- LOC123136444 (probable beta-1,3-galactosyltransferase 2)
- LOC123147544 (beta-1,6-galactosyltransferase GALT31A)
- LOC123103939 (beta-1,3-galactosyltransferase 7)

Beta-1,6-galactosyltransferase (7):
LOC123120207, LOC123103003, LOC123071485, LOC123062665, LOC123111149, LOC123041616, LOC123079822

Beta-1,6-glucuronosyltransferase (3):
LOC123101924 LOC123110050 LOC123119025

Beta-1,3-arabinofuranosyltransferase (3):
TraesCS1D03G0795200 LOC123139983 TraesCS1A03G0826600

MapMan bin: Cell wall organisation > hemicellulose > arabinogalactan > biosynthesis
Identifier: 21.2.5.1
Parent bin: Cell wall organisation > hemicellulose > arabinogalactan
Child terms with annotated genes: Cell wall organisation > hemicellulose > arabinogalactan > biosynthesis > beta-1,3-galactosyltransferase (29); Cell wall organisation > hemicellulose > arabinogalactan > biosynthesis > beta-1,6-galactosyltransferase (7); Cell wall organisation > hemicellulose > arabinogalactan > biosynthesis > beta-1,6-glucuronosyltransferase (3); Cell wall organisation > hemicellulose > arabinogalactan > biosynthesis > beta-1,3-arabinofuranosyltransferase (RAY) (3)
